Organism: Choanephora cucurbitarum. Proteins placed by automatic annotation (unreviewed entries).

Member: 3-hydroxyisobutyrate dehydrogenase (EC 1.1.1.31). Genes: Hibadh (A0J61_00467, A0A1C7NQW6)
  3-hydroxy-2-methylpropanoate + NAD(+) = 2-methyl-3-oxopropanoate + NADH + H(+) [RHEA:17681]

Pathway: L-valine degradation (amino-acid degradation) in Choanephora cucurbitarum.
